# ATXN7L1
Organism: Homo sapiens
Evidence: text mining, prediction, high-throughput screens or automatic expansion of pathway diagrams; not curated as such by hand
Identifier: Q9ULK2
Protein name: Ataxin-7-like protein 1

Text-mined or predicted regulation:
- AR (Androgen receptor) regulates transcription of ATXN7L1 [HTRIdb, ReMap, DoRothEA confidence D; PMID 20610535]
- FOXA1 (Hepatocyte nuclear factor 3-alpha) regulates transcription of ATXN7L1 [PAZAR, DoRothEA confidence D; PMID 21572391]
- HIF1A (Hypoxia-inducible factor 1-alpha) regulates transcription of ATXN7L1 [PAZAR, DoRothEA confidence D; PMID 21447827]
- Transcription factors without a cited paper, each regulates transcription of ATXN7L1: AHR, ASCL1, EOMES, ERG, FLI1, MAFB, MNT, NR2F2, NR5A2, PAX8, PBX2, POU5F1, SMAD3, SPIB, TFAP2A, ZNF143, ZNF217 [ReMap, DoRothEA confidence D]; CEBPA [HOCOMOCO, JASPAR, PAZAR, DoRothEA confidence C]; CTCF, E2F1, EGR1, ETS1, FOS, GATA2, GATA3, MITF, SOX2, STAT1 [PAZAR, DoRothEA confidence D]; HNF4A [HOCOMOCO, JASPAR, PAZAR, ReMap, DoRothEA confidence B]; MYB, NANOG [HOCOMOCO, ReMap, DoRothEA confidence C]; PRDM14 [HOCOMOCO, PAZAR, DoRothEA confidence C]; TFAP2C [PAZAR, ReMap, DoRothEA confidence B]